Organism: Lolium perenne
Source: MapMan bin assignment (PLAZA 5.0)

Genes assigned to this bin (1):
- V3.Lp_chr2_0G11274

MapMan bin: Protein biosynthesis > ribosome biogenesis > small ribosomal subunit (SSU) > SSU proteome > component RPS18
Identifier: 17.1.3.1.20
Parent bin: Protein biosynthesis > ribosome biogenesis > small ribosomal subunit (SSU) > SSU proteome
